Organism: Triticum turgidum
Source: MapMan bin assignment (PLAZA 5.0)

Genes assigned to this bin (2):
- TRITD3Av1G092100
- TRITD3Bv1G093610

MapMan bin: Protein homeostasis > ubiquitin-proteasome system > ubiquitin-fold protein conjugation > RUB/NEDD8 conjugation (neddylation) > RUB activating E1 heterodimer > large component ECR1
Identifier: 19.2.2.3.2.1
Parent bin: Protein homeostasis > ubiquitin-proteasome system > ubiquitin-fold protein conjugation > RUB/NEDD8 conjugation (neddylation) > RUB activating E1 heterodimer
